Tryptophan metabolism - Paraglaciecola psychrophila
KEGG pathway gps00380
Organism: Paraglaciecola psychrophila (Prokaryotes > Bacteria > other Gammaproteobacteria > Paraglaciecola)
Genes are placed on KEGG's reference pathway by orthology. The organism may not use every step.
Class: Metabolism > Amino acid metabolism

## Reactions
3-Hydroxy-L-kynurenine => 3-Hydroxyanthranilate. 3-Hydroxy-L-kynurenine + H2O <=> 3-Hydroxyanthranilate + L-Alanine (R02668, EC 3.7.1.3). Catalysed by kynureninase: C427_2705, C427_4021.
3-Hydroxyanthranilate => Cinnavalininate. 2 3-Hydroxyanthranilate + 4 Oxygen <=> Cinnavalininate + 2 Superoxide + 2 Hydrogen peroxide + 2 H+ (R02670, EC 1.11.1.21). Catalysed by catalase-peroxidase: C427_0247, C427_0248, katG (C427_1211).
(Indol-3-yl)acetamide => Indole-3-acetate. (Indol-3-yl)acetamide + H2O <=> Indole-3-acetate + Ammonia (R03096, EC 3.5.1.4). Catalysed by amidase: C427_0751.
L-Formylkynurenine => Formylanthranilate. L-Formylkynurenine + H2O <=> Formylanthranilate + L-Alanine (R03936, EC 3.7.1.3). Catalysed by kynureninase: C427_2705, C427_4021.
L-Kynurenine => Anthranilate. L-Kynurenine + H2O <=> Anthranilate + L-Alanine (R00987, EC 3.7.1.3). Catalysed by kynureninase: C427_2705, C427_4021.
3-Hydroxykynurenamine => 4,8-Dihydroxyquinoline. 3-Hydroxykynurenamine + Oxygen <=> 4,8-Dihydroxyquinoline + Ammonia + Hydrogen peroxide (R04907, EC 1.4.3.4). Catalysed by monoamine oxidase: C427_3115.
2-Oxoadipate => Glutaryl-CoA. 2-Oxoadipate + CoA + NAD+ <=> Glutaryl-CoA + CO2 + NADH + H+ (R01933, EC 1.2.1.-). Catalysed by dihydrolipoyl dehydrogenase: C427_1450; 2-oxoglutarate dehydrogenase E2 component (dihydrolipoamide succinyltransferase): C427_2228.
Glutaryl-CoA => Crotonoyl-CoA. Glutaryl-CoA + Electron-transferring flavoprotein <=> Crotonoyl-CoA + Reduced electron-transferring flavoprotein + CO2 (R02488, EC 1.3.8.6). Catalysed by glutaryl-CoA dehydrogenase: gcdH (C427_0308).
Crotonoyl-CoA => (S)-3-Hydroxybutanoyl-CoA. (S)-3-Hydroxybutanoyl-CoA <=> Crotonoyl-CoA + H2O (R03026, EC 4.2.1.17). Catalysed by 3-hydroxyacyl-CoA dehydrogenase / enoyl-CoA hydratase / 3-hydroxybutyryl-CoA epimerase: fadJ (C427_1899); 3-hydroxyacyl-CoA dehydrogenase / enoyl-CoA hydratase / 3-hydroxybutyryl-CoA epimerase / enoyl-CoA isomerase: fadB (C427_5358).
(S)-3-Hydroxybutanoyl-CoA => Acetoacetyl-CoA. (S)-3-Hydroxybutanoyl-CoA + NAD+ <=> Acetoacetyl-CoA + NADH + H+ (R01975, EC 1.1.1.35). Catalysed by 3-hydroxyacyl-CoA dehydrogenase / enoyl-CoA hydratase / 3-hydroxybutyryl-CoA epimerase: fadJ; 3-hydroxyacyl-CoA dehydrogenase / enoyl-CoA hydratase / 3-hydroxybutyryl-CoA epimerase / enoyl-CoA isomerase: fadB.
Acetoacetyl-CoA => Acetyl-CoA. 2 Acetyl-CoA <=> CoA + Acetoacetyl-CoA (R00238, EC 2.3.1.9). Catalysed by acetyl-CoA C-acetyltransferase: C427_4025.
5-Hydroxykynurenamine => 4,6-Dihydroxyquinoline. 5-Hydroxykynurenamine + H2O + Oxygen <=> 4,6-Dihydroxyquinoline + Ammonia + Hydrogen peroxide + H2O (R04908, EC 1.4.3.4). Catalysed by monoamine oxidase: C427_3115.
Serotonin => 5-Hydroxyindoleacetaldehyde. Serotonin + H2O + Oxygen <=> 5-Hydroxyindoleacetaldehyde + Ammonia + Hydrogen peroxide (R02908, EC 1.4.3.4). Catalysed by monoamine oxidase: C427_3115.
Tryptamine => Indole-3-acetaldehyde. Tryptamine + H2O + Oxygen <=> Indole-3-acetaldehyde + Ammonia + Hydrogen peroxide (R02173, EC 1.4.3.4). Catalysed by monoamine oxidase: C427_3115.
